Malonyl-CoA biosynthesis in Acanthisitta chloris

Class: Lipid metabolism. Proteins placed by automatic annotation (unreviewed entries).

Other members. Genes: N310_03114 (A0A091NDP8)
